A KEGG organism pathway
Organism: Coturnix japonica (Japanese quail) (Eukaryotes > Animals > Birds > Galliformes)
Derived from the reference map by orthology, which does not show that the pathway is active here.

## Genes
  CSNK2A2 (107319011): LOW QUALITY PROTEIN: casein kinase II subunit alpha' [K03097; EC 2.7.11.1]
  CSNK2A1 (107323193): casein kinase II subunit alpha [K03097; EC 2.7.11.1]
  NOL6 (107305751): nucleolar protein 6 [K14544]
  RRP7A (107313443): ribosomal RNA-processing protein 7 homolog A [K14545]
  WDR43 (107310869): WD repeat-containing protein 43 [K14546]
  UTP4 (107319478): U3 small nucleolar RNA-associated protein 4 homolog [K14548]
  UTP15 (107306059): U3 small nucleolar RNA-associated protein 15 homolog [K14549]
  HEATR1 (107311391): HEAT repeat-containing protein 1 [K14550]
  WDR75 (107316413): WD repeat-containing protein 75 [K14552]
  UTP18 (107322321): U3 small nucleolar RNA-associated protein 18 homolog [K14553]
  WDR36 (107306362): LOW QUALITY PROTEIN: WD repeat-containing protein 36 [K14554]
  TBL3 (107320734): transducin beta-like protein 3 [K14555]
  WDR3 (107319430): WD repeat-containing protein 3 [K14556]
  UTP6 (107322033): U3 small nucleolar RNA-associated protein 6 homolog [K14557]
  PWP2 (107324128): periodic tryptophan protein 2 homolog [K14558]
  MPHOSPH10 (107318557): U3 small nucleolar ribonucleoprotein protein MPP10 isoform X3 [K14559]
  IMP3 (107312470): U3 small nucleolar ribonucleoprotein protein IMP3 [K14560]
  IMP4 (107319210): U3 small nucleolar ribonucleoprotein protein IMP4 isoform X2 [K14561]
  TCOF1 (107320139): treacle protein isoform X1 [K14562]
  FBL (107307735): rRNA 2'-O-methyltransferase fibrillarin [K14563; EC 2.1.1.-]
  NOP56 (107306826): nucleolar protein 56 [K14564]
  NOP58 (107316546): nucleolar protein 58 [K14565]
  SNU13 (107313195): NHP2-like protein 1 [K12845]
  DKC1 (107312551): H/ACA ribonucleoprotein complex subunit DKC1 [K11131; EC 5.4.99.-]
  GAR1 (107313598): H/ACA ribonucleoprotein complex subunit 1 [K11128]
  FCF1 (107315116): rRNA-processing protein FCF1 homolog [K14566]
  UTP14A (107312535): U3 small nucleolar RNA-associated protein 14 homolog A isoform X1 [K14567]
  DROSHA (107309556): ribonuclease 3 [K03685; EC 3.1.26.3]
  EMG1 (107318472): LOW QUALITY PROTEIN: ribosomal RNA small subunit methyltransferase NEP1 [K14568; EC 2.1.1.260]
  BMS1 (107315610): ribosome biogenesis protein BMS1 homolog isoform X1 [K14569]
  NAT10 (107314379): RNA cytidine acetyltransferase [K14521; EC 2.3.1.-]
  RCL1 (107306087): RNA 3'-terminal phosphate cyclase-like protein [K11108]
  POP1 (107310458): ribonucleases P/MRP protein subunit POP1 [K01164; EC 3.1.26.5]
  RPP38 (107309021): ribonuclease P protein subunit p38 [K14523; EC 3.1.26.5]
  POP4 (107319303): ribonuclease P protein subunit p29 isoform X2 [K03538; EC 3.1.26.5]
  POP5 (107321402): ribonuclease P/MRP protein subunit POP5 isoform X1 [K03537; EC 3.1.26.5]
  RPP25 (107318576): ribonuclease P protein subunit p25 [K14525; EC 3.1.26.5]
  RPP25L (107305816): ribonuclease P protein subunit p25-like protein [K14525; EC 3.1.26.5]
  POP7 (107307064): LOW QUALITY PROTEIN: ribonuclease P protein subunit p20 [K14527; EC 3.1.26.5]
  RPP30 (107315937): ribonuclease P protein subunit p30 [K03539; EC 3.1.26.5]
  RPP40 (107309614): ribonuclease P protein subunit p40 isoform X1 [K14530; EC 3.1.26.5]
  REXO5 (107321004): RNA exonuclease 5 isoform X1 [K14570; EC 3.1.-.-]
  REXO1 (107325588): RNA exonuclease 1 homolog isoform X1 [K14570; EC 3.1.-.-]
  REXO2 (107324288): oligoribonuclease, mitochondrial [K13288; EC 3.1.-.-]
  XRN1 (107318069): 5'-3' exoribonuclease 1 isoform X1 [K12618; EC 3.1.13.-]
  XRN2 (107310734): 5'-3' exoribonuclease 2 isoform X1 [K12619; EC 3.1.13.-]
  GTPBP4 (107308911): nucleolar GTP-binding protein 1 [K06943]
  GNL2 (107324001): nucleolar GTP-binding protein 2 [K14537]
  GNL3 (107319540): guanine nucleotide-binding protein-like 3 isoform X1 [K14538]
  NVL (107311006): nuclear valosin-containing protein-like [K14571]
  MDN1 (107311958): midasin isoform X1 [K14572]
  NOB1 (107319457): RNA-binding protein NOB1 [K11883]
  RAN (107321272): GTP-binding nuclear protein Ran [K07936]
  XPO1 (107310786): exportin-1 [K14290]
  NMD3 (107318428): 60S ribosomal export protein NMD3 [K07562]
  NXT2 (107312774): NTF2-related export protein 2 isoform X1 [K14285]
  EIF6 (107322833): eukaryotic translation initiation factor 6 [K03264]
  SBDS (107322612): ribosome maturation protein SBDS [K14574]
  EFL1 (107318767): elongation factor-like GTPase 1 isoform X1 [K14536; EC 3.6.5.-]
  LSG1 (107318237): large subunit GTPase 1 homolog [K14539; EC 3.6.1.-]
  AFG2A (107313541): ATPase family protein 2 homolog isoform X1 [K14575]
  AK6 (107306537): adenylate kinase isoenzyme 6 [K18532; EC 2.7.4.3]
  RIOK1 (107309659): serine/threonine-protein kinase RIO1 [K07178; EC 2.7.11.1]
  RIOK2 (107306384): serine/threonine-protein kinase RIO2 [K07179; EC 2.7.11.1]
  116652627: 5.8S ribosomal RNA [K01986]
  116653432: 5S ribosomal RNA [K01981]
  116653045: 5S ribosomal RNA [K01981]
  116654260: small nucleolar RNA U3 [K14483]
  116654268: small nucleolar RNA U3 [K14483]

The pathway described above: Ribosome biogenesis in eukaryotes - Coturnix japonica (Japanese quail)
KEGG pathway cjo03008
Class: Genetic Information Processing > Translation
